Aromatic Compound degradation in Halomonas muralis DSM 14789
Subsystem of EMBL GEMs Halomonas muralis DSM 14789, a genome-scale metabolic model of Halomonas muralis DSM 14789. It holds 4 reactions and 4 genes.
The model file names no subsystems; reactions are grouped by the subsystem or pathway that their identifiers have in BiGG, VMH, KEGG or MetaCyc, so a group may be only a fragment of its pathway.

- ATP + CoA + 4 H+ + Benzoate => AMP + Diphosphate + Benzoyl-CoA in the cytosol. Benzoate CoA ligase (EC 6.2.1.25), encoded by WP_089725743.1.
- CoA + 4 H+ + O-Succinylbenzoyl-CoA <=> Succinyl-CoA + Benzoyl-CoA in the cytosol. Benzoylsuccinyl-CoA thiolase, no gene assigned.
- 4-Hydroxybenzoate + ATP + CoA => AMP + Diphosphate + 4 hydroxybenoyl CoA in the cytosol. 4-hydroxybenzoate--coenzyme A ligase (EC 6.2.1.27), encoded by WP_089725743.1.
- 6 H+ + 4 hydroxybenoyl CoA + Ferredoxin (reduced form 4:2) => H2O + Benzoyl-CoA + Ferredoxin (oxidized form 4:2) in the cytosol. 4-hydroxybenzoylCoA reducatse, encoded by WP_089727413.1 and WP_089730368.1 and WP_089730370.1.